Pentose phosphate pathway in Segatella copri DSM 18205

Genome GCF_020735445.1 (Bacteroidota); 4 of 8 orthologous groups present.

- Pgl, 6-phosphogluconolactonase (COG0363; EC 3.1.1.31): LK433_RS02505 (WP_006848210.1, 263 aa), LK433_RS04985 (WP_006848367.1, 663 aa)
  6-phospho-D-glucono-1,5-lactone + H2O = 6-phospho-D-gluconate + H(+)
- Rpe, Ribulose-5-phosphate 3-epimerase (COG0036; EC 5.1.3.1): LK433_RS12170 (WP_006846320.1, 217 aa)
  D-ribulose 5-phosphate = D-xylulose 5-phosphate
- RpiB, Ribose 5-phosphate isomerase B (COG0698; EC 5.3.1.6): LK433_RS10545 (WP_006846783.1, 147 aa)
  aldehydo-D-ribose 5-phosphate = D-ribulose 5-phosphate
- TktA, Transketolase (COG0021; EC 2.2.1.1): LK433_RS10540 (WP_006846782.1, 673 aa)
  D-sedoheptulose 7-phosphate + D-glyceraldehyde 3-phosphate = aldehydo-D-ribose 5-phosphate + D-xylulose 5-phosphate
Not found in this genome: Zwf (COG0364), Gnd (COG0362), RpiA (COG0120), TalB (COG0176)
